Pathway: Cationic antimicrobial peptide (CAMP) resistance - Corallococcus coralloides
KEGG pathway ccx01503
Organism: Corallococcus coralloides (Prokaryotes > Bacteria > Myxococcota > Corallococcus)
Derived from the reference map by orthology, which does not show that the pathway is active here.
Class: Human Diseases > Drug resistance: antimicrobial

## Interactions and regulation (reference wiring, genes placed by orthology)
  mdtA group (mdtA, mdtA1, macA, yegM, mtrC, mdtA2, nolF, yegM1) binds bepE group (bepE, nolG, nolG1, nolG2, bepE1, nolG3, nolG4, acrB).
  The complex of mdtA group + bepE group binds cusC group (cusC, tolC, tolC1, COCOR_01795 [tolC], COCOR_02756 [tolC], COCOR_04079 [tolC], COCOR_04258 [tolC], COCOR_07088 [tolC]).
  lpxA activates KDO2-lipid A.

## Genes
  amiA (COCOR_02021): N-acetylmuramoyl-L-alanine amidase [K01448; EC 3.5.1.28]
  amiC (COCOR_04104): N-acetylmuramoyl-L-alanine amidase domain-containing protein [K01448; EC 3.5.1.28]
  degP (COCOR_00887): protease DO family protein [K04771; EC 3.4.21.107]
  COCOR_02617: hypothetical protein [K04771; EC 3.4.21.107]
  degP1 (COCOR_03569): periplasmic serine protease [K04771; EC 3.4.21.107]
  degP2 (COCOR_03896): putative lipoprotein [K04771; EC 3.4.21.107]
  degP4 (COCOR_05063): S1C family peptidase [K04771; EC 3.4.21.107]
  htrA1 (COCOR_06007): S1C family peptidase [K04771; EC 3.4.21.107]
  cypB (COCOR_01129): cyclophilin-type peptidylprolyl cis-trans isomerase [K03767; EC 5.2.1.8]
  cypB1 (COCOR_04241): peptidyl-prolyl cis-trans isomerase [K03767; EC 5.2.1.8]
  cypB2 (COCOR_04242): peptidyl-prolyl cis-trans isomerase [K03767; EC 5.2.1.8]
  mdtA (COCOR_00164): HAE1 family efflux transporter MFP subunit [K03585]
  mdtA1 (COCOR_00463): RND family efflux transporter MFP subunit [K03585]
  macA (COCOR_00579): RND family efflux transporter MFP subunit [K03585]
  yegM (COCOR_01793): efflux transporter RND family, MFP subunit [K03585]
  mtrC (COCOR_02755): HAE1 family efflux transporter MFP subunit [K03585]
  mdtA2 (COCOR_04080): RND family efflux transporter MFP subunit [K03585]
  nolF (COCOR_05088): RND family efflux transporter MFP subunit [K03585]
  yegM1 (COCOR_06810): RND family efflux transporter MFP subunit [K03585]
  bepE (COCOR_00163): HAE1 family efflux transporter [K18138]
  nolG (COCOR_00464): AcrB/AcrD/AcrF family efflux transporter inner membrane protein [K18138]
  nolG1 (COCOR_00580): AcrB/AcrD/AcrF family efflux transporter inner membrane protein [K18138]
  nolG2 (COCOR_01794): FAD linked oxidase [K18138]
  bepE1 (COCOR_02754): HAE1 family efflux transporter [K18138]
  nolG3 (COCOR_04081): AcrB/AcrD/AcrF family efflux transporter inner membrane protein [K18138]
  nolG4 (COCOR_05089): RND efflux transporter [K18138]
  acrB (COCOR_06809): RND multidrug efflux transporter [K18138]
  cusC (COCOR_00165): HAE1 family efflux transporter outer membrane efflux protein [K12340]
  COCOR_01795: outer membrane efflux protein [K12340]
  COCOR_02756: HAE1 family efflux transporter outer membrane efflux protein [K12340]
  tolC (COCOR_03778): outer membrane efflux protein [K12340]
  COCOR_04079: efflux transporter, outer membrane efflux protein [K12340]
  COCOR_04258: hypothetical protein [K12340]
  COCOR_07088: outer membrane efflux protein [K12340]
  tolC1 (COCOR_07816): outer membrane efflux protein [K12340]
  lpxA (COCOR_02671): UDP-N-acetylglucosamine acyltransferase [K00677; EC 2.3.1.129]
